Amino acid metabolism > biosynthesis > shikimate family > phenylalanine and tyrosine > arogenate dehydrogenase (ADH)
Trochodendron aralioides, MapMan bin assignment (PLAZA 5.0)

Identifier: 4.1.5.2.3
Parent bin: Amino acid metabolism > biosynthesis > shikimate family > phenylalanine and tyrosine

Genes assigned to this bin (4):
TAR625G0378, TAR626G0757, TAR636G0896, TAR623G0069
